Organism: Asparagus officinalis
Source: MapMan bin assignment (PLAZA 5.0)

Core components (7):
evm.TU.AsparagusV1_03.1134.V1.1, evm.TU.AsparagusV1_08.69.V1.1, evm.TU.AsparagusV1_03.583.V1.1, evm.TU.AsparagusV1_07.3494.V1.1, evm.TU.AsparagusV1_07.3820.V1.1, evm.TU.AsparagusV1_05.912.V1.1, evm.TU.AsparagusV1_07.3206.V1.1

Associated factors (13):
evm.TU.AsparagusV1_01.169.V1.1 evm.TU.AsparagusV1_02.1084.V1.1 evm.TU.AsparagusV1_02.257.V1.1 evm.TU.AsparagusV1_02.533.V1.1 evm.TU.AsparagusV1_03.1294.V1.1 evm.TU.AsparagusV1_03.2000.V1.1 evm.TU.AsparagusV1_03.2258.V1.1 evm.TU.AsparagusV1_05.3182.V1.1 evm.TU.AsparagusV1_07.1154.V1.1 evm.TU.AsparagusV1_07.531.V1.1 evm.TU.AsparagusV1_07.533.V1.1 evm.TU.AsparagusV1_08.3421.V1.1 evm.TU.AsparagusV1_09.419.V1.1

MapMan bin: Chromatin organisation > post-translational histone modification > PRC1 bifunctional histone ubiquitination and methylation reader complex
Identifier: 12.3.6
Parent bin: Chromatin organisation > post-translational histone modification
Child terms with annotated genes: Chromatin organisation > post-translational histone modification > PRC1 bifunctional histone ubiquitination and methylation reader complex > core components (7); Chromatin organisation > post-translational histone modification > PRC1 bifunctional histone ubiquitination and methylation reader complex > associated factors (13)
